One subsystem of 7998 (GEMsforTrophicLevels), a genome-scale metabolic model of Ictalurus punctatus: 25 reactions and 97 genes.

reaction | equation | compartment | EC | gene rule | PMID
HMR_0787 | glucosylceramide pool + H2O -> ceramide pool + glucose | lysosome | 3.2.1.45 | ENSIPUG00000008582 | -
HMR_0794 | dehydroepiandrosterone sulfate + H2O -> dehydroepiandrosterone + H+ + sulfate | cytosol | 3.1.6.2 | ENSIPUG00000022779 | -
HMR_0797 | H2O + SM pool -> ceramide pool + H+ + phosphocholine | lysosome | 3.1.4.12 | ENSIPUG00000003269 or ENSIPUG00000003567 or ENSIPUG00000012257 or ENSIPUG00000013967 or ENSIPUG00000017284 or ENSIPUG00000022009 or ENSIPUG00000024794 | -
Beta-N-Acetylhexosaminidase | globoside + H2O -> globotriaosylceramide + N-acetylgalactosamine | lysosome | 3.2.1.52 | ENSIPUG00000012869 or ENSIPUG00000022111 or ENSIPUG00000024169 | -
HMR_0804 | globotriaosylceramide + H2O -> galactose + LacCer pool | lysosome | 3.2.1.52 | ENSIPUG00000012869 or ENSIPUG00000022111 or ENSIPUG00000024169 | -
HMR_0832 | GM1 + H2O -> galactose + GM2 | lysosome | 3.2.1.23 | ENSIPUG00000002614 and ENSIPUG00000004700 and ENSIPUG00000008064 and ENSIPUG00000016904 | -
HMR 0835 | GM2 + GM2A -> GM2A-GM2 | lysosome | - | ENSIPUG00000001028 | -
Beta-N-Acetylhexosaminidase | GM2A-GM2 + H2O -> GM2A + GM3 + N-acetylgalactosamine | lysosome | 3.2.1.52 | ENSIPUG00000012869 or ENSIPUG00000022111 or ENSIPUG00000024169 | -
HMR_0826 | GM3 + H2O -> LacCer pool + N-acetylneuraminate | lysosome | 3.2.1.18 | ENSIPUG00000002341 or ENSIPUG00000004156 or ENSIPUG00000007468 or ENSIPUG00000016457 or ENSIPUG00000016511 | -
HMR_0834 | H2O + GM4 -> D-galactosyl-N-acylsphingosine + H+ + N-acetylneuraminate | lysosome | 3.2.1.18 | ENSIPUG00000002341 or ENSIPUG00000004156 or ENSIPUG00000007468 or ENSIPUG00000016457 or ENSIPUG00000016511 or ENSIPUG00000016977 | -
HMR_0792 | D-galactosyl-N-acylsphingosine + PAPS -> H+ + PAP + sulfatide | lysosome | 2.8.2.11 | ENSIPUG00000005551 or ENSIPUG00000020289 | -
HMR_0790 | H2O + sulfatide -> D-galactosyl-N-acylsphingosine + H+ + sulfate | lysosome | 3.1.6.8 | ENSIPUG00000007893 or ENSIPUG00000015110 or ENSIPUG00000016400 or ENSIPUG00000018914 | -
Galactosylceramidase | D-galactosyl-N-acylsphingosine + H2O -> ceramide pool + glucose | lysosome | 3.2.1.46 | ENSIPUG00000006278 | -
HMR_0914 | H2O + psychosine -> galactose + sphingosine | lysosome | 3.2.1.46 | ENSIPUG00000006278 | 8281145
HMR_0915 | PAPS + psychosine <-> H+ + PAP + psychosine sulfate | cytosol | 2.8.2.11 | ENSIPUG00000005551 or ENSIPUG00000020289 | 1330860
HMR_0919 | ceramide pool + UDP-galactose -> D-galactosyl-N-acylsphingosine + H+ + UDP | cytosol | 2.4.1.45 | ENSIPUG00000002626 | 9125199, 423891
HMR_0924 | D-galactosyl-N-acylsphingosine + UDP-galactose -> digalactosylceramide + H+ + UDP | cytosol | 2.4.1.- | ENSIPUG00000000943 or ENSIPUG00000001011 or ENSIPUG00000001165 or ENSIPUG00000002030 or ENSIPUG00000002477 or ENSIPUG00000002742 or ENSIPUG00000003165 or ENSIPUG00000003994 or ENSIPUG00000005333 or ENSIPUG00000005346 or ENSIPUG00000005683 or ENSIPUG00000005820 or ENSIPUG00000006123 or ENSIPUG00000006879 or ENSIPUG00000007301 or ENSIPUG00000007756 or ENSIPUG00000008419 or ENSIPUG00000008847 or ENSIPUG00000009605 or ENSIPUG00000009638 or ENSIPUG00000010076 or ENSIPUG00000010597 or ENSIPUG00000011445 or ENSIPUG00000011682 or ENSIPUG00000011734 or ENSIPUG00000011883 or ENSIPUG00000012925 or ENSIPUG00000013024 or ENSIPUG00000013308 or ENSIPUG00000013696 or ENSIPUG00000014348 or ENSIPUG00000014871 or ENSIPUG00000015526 or ENSIPUG00000015871 or ENSIPUG00000015958 or ENSIPUG00000016572 or ENSIPUG00000016652 or ENSIPUG00000016911 or ENSIPUG00000016957 or ENSIPUG00000017103 or ENSIPUG00000017220 or ENSIPUG00000017484 or ENSIPUG00000017493 or ENSIPUG00000017550 or ENSIPUG00000017563 or ENSIPUG00000017724 or ENSIPUG00000018075 or ENSIPUG00000018105 or ENSIPUG00000018392 or ENSIPUG00000018800 or ENSIPUG00000019094 or ENSIPUG00000019215 or ENSIPUG00000020132 or ENSIPUG00000020522 or ENSIPUG00000020620 or ENSIPUG00000021112 or ENSIPUG00000021903 or ENSIPUG00000022041 or ENSIPUG00000022345 or ENSIPUG00000022912 or ENSIPUG00000022917 or ENSIPUG00000023689 or ENSIPUG00000024378 or ENSIPUG00000024457 or ENSIPUG00000024693 or ENSIPUG00000024707 | 7930586
HMR_0920 | ceramide pool + UDP-galactose -> D-galactosyl-N-acylsphingosine + H+ + UDP | Golgi apparatus | 2.4.1.45 | ENSIPUG00000002626 | 9125199, 423891
HMR_0925 | D-galactosyl-N-acylsphingosine + UDP-galactose -> digalactosylceramide + H+ + UDP | Golgi apparatus | 2.4.1.- | ENSIPUG00000000943 or ENSIPUG00000001011 or ENSIPUG00000001165 or ENSIPUG00000002030 or ENSIPUG00000002477 or ENSIPUG00000002742 or ENSIPUG00000003165 or ENSIPUG00000003994 or ENSIPUG00000005333 or ENSIPUG00000005346 or ENSIPUG00000005683 or ENSIPUG00000005820 or ENSIPUG00000006123 or ENSIPUG00000006879 or ENSIPUG00000007301 or ENSIPUG00000007756 or ENSIPUG00000008419 or ENSIPUG00000008847 or ENSIPUG00000009605 or ENSIPUG00000009638 or ENSIPUG00000010076 or ENSIPUG00000010597 or ENSIPUG00000011445 or ENSIPUG00000011682 or ENSIPUG00000011734 or ENSIPUG00000011883 or ENSIPUG00000012925 or ENSIPUG00000013024 or ENSIPUG00000013308 or ENSIPUG00000013696 or ENSIPUG00000014348 or ENSIPUG00000014871 or ENSIPUG00000015526 or ENSIPUG00000015871 or ENSIPUG00000015958 or ENSIPUG00000016572 or ENSIPUG00000016652 or ENSIPUG00000016911 or ENSIPUG00000016957 or ENSIPUG00000017103 or ENSIPUG00000017220 or ENSIPUG00000017484 or ENSIPUG00000017493 or ENSIPUG00000017550 or ENSIPUG00000017563 or ENSIPUG00000017724 or ENSIPUG00000018075 or ENSIPUG00000018105 or ENSIPUG00000018392 or ENSIPUG00000018800 or ENSIPUG00000019094 or ENSIPUG00000019215 or ENSIPUG00000020132 or ENSIPUG00000020522 or ENSIPUG00000020620 or ENSIPUG00000021112 or ENSIPUG00000021903 or ENSIPUG00000022041 or ENSIPUG00000022345 or ENSIPUG00000022912 or ENSIPUG00000022917 or ENSIPUG00000023689 or ENSIPUG00000024378 or ENSIPUG00000024457 or ENSIPUG00000024693 or ENSIPUG00000024707 | 7930586
HMR_0921 | ceramide pool + UDP-galactose -> D-galactosyl-N-acylsphingosine + H+ + UDP | endoplasmic reticulum | 2.4.1.45 | ENSIPUG00000002626 | 9125199, 423891
HMR_0926 | glucosylceramide pool + UDP-galactose -> H+ + LacCer pool + UDP | cytosol | 2.4.1.- | ENSIPUG00000000943 or ENSIPUG00000001011 or ENSIPUG00000001165 or ENSIPUG00000002030 or ENSIPUG00000002477 or ENSIPUG00000002742 or ENSIPUG00000003165 or ENSIPUG00000003994 or ENSIPUG00000005333 or ENSIPUG00000005346 or ENSIPUG00000005683 or ENSIPUG00000005820 or ENSIPUG00000006123 or ENSIPUG00000006879 or ENSIPUG00000007301 or ENSIPUG00000007756 or ENSIPUG00000008419 or ENSIPUG00000008847 or ENSIPUG00000009605 or ENSIPUG00000009638 or ENSIPUG00000010076 or ENSIPUG00000010597 or ENSIPUG00000011445 or ENSIPUG00000011682 or ENSIPUG00000011734 or ENSIPUG00000011883 or ENSIPUG00000012925 or ENSIPUG00000013024 or ENSIPUG00000013308 or ENSIPUG00000013696 or ENSIPUG00000014348 or ENSIPUG00000014871 or ENSIPUG00000015526 or ENSIPUG00000015871 or ENSIPUG00000015958 or ENSIPUG00000016572 or ENSIPUG00000016652 or ENSIPUG00000016911 or ENSIPUG00000016957 or ENSIPUG00000017103 or ENSIPUG00000017220 or ENSIPUG00000017484 or ENSIPUG00000017493 or ENSIPUG00000017550 or ENSIPUG00000017563 or ENSIPUG00000017724 or ENSIPUG00000018075 or ENSIPUG00000018105 or ENSIPUG00000018392 or ENSIPUG00000018800 or ENSIPUG00000019094 or ENSIPUG00000019215 or ENSIPUG00000020132 or ENSIPUG00000020522 or ENSIPUG00000020620 or ENSIPUG00000021112 or ENSIPUG00000021903 or ENSIPUG00000022041 or ENSIPUG00000022345 or ENSIPUG00000022912 or ENSIPUG00000022917 or ENSIPUG00000023689 or ENSIPUG00000024378 or ENSIPUG00000024457 or ENSIPUG00000024693 or ENSIPUG00000024707 | 11172001
N-Acylsphingosine Galactosyltransferase | UDP-galactose + ceramide pool -> H+ + UDP + D-galactosyl-N-acylsphingosine | extracellular | 2.4.1.47 | - | 423891, 9125199
N-Acylsphingosine Galactosyltransferase | UDP-galactose + ceramide pool -> H+ + UDP + D-galactosyl-N-acylsphingosine | nucleus | 2.4.1.47 | - | 423891, 9125199
Galactosylceramide Sulfotransferase | PAPS + psychosine -> H+ + PAP + psychosine sulfate | Golgi apparatus | 2.8.2.11 | ENSIPUG00000005551 or ENSIPUG00000020289 | 1330860
Galactosylceramide Sulfotransferase | PAPS + Galactosyl Glucosyl Ceramide -> PAP + lactosylceramide sulfate | Golgi apparatus | 2.8.2.11 | ENSIPUG00000005551 or ENSIPUG00000020289 | 1330860

Subsystem: Glycosphingolipid metabolism